L-serine biosynthesis in Alcanivorax hongdengensis A-11-3

Class: Amino-acid biosynthesis. Proteins placed by automatic annotation (unreviewed entries).

Sub-pathway: L-serine from 3-phospho-D-glycerate
Step 1 of 3: phosphoglycerate dehydrogenase (EC 1.1.1.95); 2-oxoglutarate reductase (EC 1.1.1.399). Genes: A11A3_14887 (L0W8V7)
  (2R)-3-phosphoglycerate + NAD(+) = 3-phosphooxypyruvate + NADH + H(+) [RHEA:12641]
  (R)-2-hydroxyglutarate + NAD(+) = 2-oxoglutarate + NADH + H(+) [RHEA:49612]
Step 2 of 3: phosphoserine transaminase (EC 2.6.1.52). Genes: serC (A11A3_13580, L0W930)
  O-phospho-L-serine + 2-oxoglutarate = 3-phosphooxypyruvate + L-glutamate [RHEA:14329]
  4-(phosphooxy)-L-threonine + 2-oxoglutarate = (R)-3-hydroxy-2-oxo-4-phosphooxybutanoate + L-glutamate [RHEA:16573]
Step 3 of 3: phosphoserine phosphatase (EC 3.1.3.3). Genes: A11A3_00655 (L0WGY1)
  O-phospho-D-serine + H2O = D-serine + phosphate [RHEA:24873]
  O-phospho-L-serine + H2O = L-serine + phosphate [RHEA:21208]
